Nitrogen metabolism in Aspergillus eucalypticola CBS 122712

Class: Energy metabolism. Proteins placed by automatic annotation (unreviewed entries).

Member: glutamate synthase (NADH) (EC 1.4.1.14). Genes: BO83DRAFT_354844 (A0A317W1E3)
  2 L-glutamate + NAD(+) = L-glutamine + 2-oxoglutarate + NADH + H(+) [RHEA:13753]
